# Solute transport > primary active transport > P-type ATPase superfamily > P4 family > phospholipid flippase complex > P4-type ATPase component ALA

Organism: Phyllostachys edulis
Source: MapMan bin assignment (PLAZA 5.0)

Genes assigned to this bin (16):
- PH02Gene11496
- PH02Gene12199
- PH02Gene12412
- PH02Gene15926
- PH02Gene16020
- PH02Gene17131
- PH02Gene19436
- PH02Gene30366
- PH02Gene32523
- PH02Gene36315
- PH02Gene39114
- PH02Gene43895
- PH02Gene44545
- PH02Gene46398
- PH02Gene46876
- PH02Gene46969

Identifier: 24.1.2.4.1.1
Parent bin: Solute transport > primary active transport > P-type ATPase superfamily > P4 family > phospholipid flippase complex
